A KEGG organism pathway
Organism: Microbulbifer aggregans (Prokaryotes > Bacteria > other Gammaproteobacteria > Microbulbifer)
The steps and any description are KEGG's general ones. This genome's genes are matched to them by orthology.

Reactions
  3-Oxo-OPC8-CoA => OPC6-CoA. OPC6-CoA + Acetyl-CoA <=> CoA + 3-Oxo-OPC8-CoA (R07891, EC 2.3.1.16). Catalysed by acetyl-CoA acyltransferase: fadA_2 (AUP74_02258).
  3-Oxo-OPC6-CoA => OPC4-CoA. OPC4-CoA + Acetyl-CoA <=> CoA + 3-Oxo-OPC6-CoA (R07895, EC 2.3.1.16). Catalysed by acetyl-CoA acyltransferase: fadA_2.
  3-Oxo-OPC4-CoA => (+)-7-Isojasmonic acid CoA. (+)-7-Isojasmonic acid CoA + Acetyl-CoA <=> CoA + 3-Oxo-OPC4-CoA (R07899, EC 2.3.1.16). Catalysed by acetyl-CoA acyltransferase: fadA_2.
  Phosphatidylcholine => (9Z,12Z,15Z)-Octadecatrienoic acid. Phosphatidylcholine + H2O <=> 1-Acyl-sn-glycero-3-phosphocholine + (9Z,12Z,15Z)-Octadecatrienoic acid (R07859, EC 3.1.1.4). Catalysed by phospholipase A1/A2: pldA (AUP74_00090).
  Phosphatidylcholine => (9Z,12Z,15Z)-Octadecatrienoic acid. Phosphatidylcholine + H2O <=> 2-Acyl-sn-glycero-3-phosphocholine + (9Z,12Z,15Z)-Octadecatrienoic acid (R07860, EC 3.1.1.32). Catalysed by phospholipase A1/A2: pldA.

This pathway is alpha-Linolenic acid metabolism - Microbulbifer aggregans.
KEGG pathway micc00592
Class: Metabolism > Lipid metabolism
